A KEGG organism pathway
Organism: Microbulbifer variabilis (Prokaryotes > Bacteria > other Gammaproteobacteria > Microbulbifer)
Genes are placed on KEGG's reference pathway by orthology. The organism may not use every step.

## Reactions
* Propenoyl-CoA <=> 3-Hydroxypropionyl-CoA. 3-Hydroxypropionyl-CoA <=> Propenoyl-CoA + H2O (R03045, EC 4.2.1.17). Catalysed by 3-hydroxyacyl-CoA dehydrogenase / enoyl-CoA hydratase / 3-hydroxybutyryl-CoA epimerase: MJO52_19410; 3-hydroxyacyl-CoA dehydrogenase / enoyl-CoA hydratase / 3-hydroxybutyryl-CoA epimerase / enoyl-CoA isomerase: fadB (MJO52_07800).
* 3-Oxopropanoate => Acetyl-CoA. 3-Oxopropanoate + CoA + NAD+ <=> Acetyl-CoA + CO2 + NADH + H+ (R00705, EC 1.2.1.18, 1.2.1.27). Catalysed by malonate-semialdehyde dehydrogenase (acetylating) / methylmalonate-semialdehyde dehydrogenase: MJO52_07160, MJO52_18955.
* 3-Oxopropanoate => Acetyl-CoA. 3-Oxopropanoate + CoA + NADP+ <=> Acetyl-CoA + CO2 + NADPH + H+ (R00706, EC 1.2.1.18). Catalysed by malonate-semialdehyde dehydrogenase (acetylating) / methylmalonate-semialdehyde dehydrogenase: MJO52_07160, MJO52_18955.
* 3-Oxopropanoate <=> beta-Alanine. L-Alanine + 3-Oxopropanoate <=> Pyruvate + beta-Alanine (R00907, EC 2.6.1.18). Catalysed by beta-alanine--pyruvate transaminase: MJO52_19450, MJO52_19545.
* beta-Alanine => Pantothenate. ATP + (R)-Pantoate + beta-Alanine <=> AMP + Diphosphate + Pantothenate (R02473, EC 6.3.2.1). Catalysed by pantoate--beta-alanine ligase: panC (MJO52_01610).
* L-Aspartate => beta-Alanine. L-Aspartate <=> beta-Alanine + CO2 (R00489, EC 4.1.1.11, 4.1.1.15). Catalysed by aspartate 1-decarboxylase: panD (MJO52_01615); glutamate decarboxylase: MJO52_09530.
* 3-Ureidopropionate <=> beta-Alanine. 3-Ureidopropionate + H2O <=> beta-Alanine + CO2 + Ammonia (R00905, EC 3.5.1.6). Catalysed by beta-ureidopropionase / N-carbamoyl-L-amino-acid hydrolase: MJO52_03410.
* 3-Aminopropanal => beta-Alanine. 3-Aminopropanal + NAD+ + H2O <=> beta-Alanine + NADH + H+ (R00904, EC 1.2.1.3). Catalysed by aldehyde dehydrogenase (NAD+): MJO52_05565, MJO52_06915, MJO52_17625.
* 4-Aminobutyraldehyde => 4-Aminobutanoate. 4-Aminobutyraldehyde + NAD+ + H2O <=> 4-Aminobutanoate + NADH + H+ (R02549, EC 1.2.1.3). Catalysed by aldehyde dehydrogenase (NAD+): MJO52_05565, MJO52_06915, MJO52_17625.

## Compounds on the reference map, across all species
Acetyl-CoA; L-Aspartate; Malonyl-CoA; beta-Alanine; Propanoyl-CoA; Uracil; L-Histidine; 3-Oxopropanoate; Spermidine; 4-Aminobutanoate; Malonate; Carnosine; 5,6-Dihydrouracil; 4-Aminobutyraldehyde; Spermine; Propynoate; Pantothenate; Propenoyl-CoA; 1,3-Diaminopropane; 3-Hydroxypropanoate; N-Acetyl-beta-alanine; beta-Alanyl-N(pi)-methyl-L-histidine; beta-Alanyl-CoA; 3-Ureidopropionate; D-4'-Phosphopantothenate; Quinolinate; beta-Alanyl-L-arginine; beta-Alanyl-L-lysine; 3-Aminopropanal; 3-Hydroxypropionyl-CoA; beta-Nitropropanoate; 3-Aminopropiononitrile

This pathway is beta-Alanine metabolism - Microbulbifer variabilis.
KEGG pathway mvb00410
Class: Metabolism > Metabolism of other amino acids

## Related pathways
* Fatty acid biosynthesis; Pyrimidine metabolism; Alanine, aspartate and glutamate metabolism; Arginine and proline metabolism; Cyanoamino acid metabolism; Propanoate metabolism; Pantothenate and CoA biosynthesis
